One subsystem of KBase model GCF_000389965.1, a genome-scale metabolic model of Actinoplanes sp. N902-109: 19 reactions and 28 genes.
The model file names no subsystems; reactions are grouped by the subsystem or pathway that their identifiers have in BiGG, VMH, KEGG or MetaCyc, so a group may be only a fragment of its pathway.

reaction | equation | compartment | EC | gene rule | PMID
L-arogenate:NADP+ oxidoreductase | NADP + Pretyrosine -> NADPH + CO2 + L-Tyrosine | cytosol | 1.3.1.78, 1.3.1.79 | L083_RS38685 | -
ATP:shikimate 3-phosphotransferase | ATP + Shikimate <-> ADP + H+ + 3-phosphoshikimate | cytosol | 2.7.1.71 | L083_RS28730 | -
Phosphoenolpyruvate:3-phosphoshikimate 5-O-(1-carboxyvinyl)-transferase | Phosphoenolpyruvate + 3-phosphoshikimate <-> Phosphate + 5-O--1-Carboxyvinyl-3-phosphoshikimate | cytosol | 2.5.1.19 | L083_RS09905 and L083_RS35055 | -
5-O-(1-Carboxyvinyl)-3-phosphoshikimate phosphate-lyase (chorismate-forming) | 5-O--1-Carboxyvinyl-3-phosphoshikimate -> Phosphate + Chorismate | cytosol | 4.2.3.5 | L083_RS28735 | -
Chorismate pyruvate-lyase (amino-accepting) | L-Glutamine + Chorismate -> Pyruvate + L-Glutamate + H+ + Anthranilate | cytosol | 4.1.3.27 | L083_RS00305 and L083_RS10315 | -
N-(5-Phospho-D-ribosyl)anthranilate:pyrophosphate phosphoribosyl-transferase | Anthranilate + PRPP -> PPi + H+ + N-5-phosphoribosyl-anthranilate | cytosol | 2.4.2.18 | L083_RS09365 | -
N-(5-Phospho-beta-D-ribosyl)anthranilate ketol-isomerase | N-5-phosphoribosyl-anthranilate -> 1-(2-carboxyphenylamino)-1-deoxyribulose 5-phosphate | cytosol | 5.3.1.24 | - | -
1-(2-Carboxyphenylamino)-1-deoxy-D-ribulose-5-phosphate carboxy-lyase(cyclizing) | H+ + 1-(2-carboxyphenylamino)-1-deoxyribulose 5-phosphate -> H2O + CO2 + Indoleglycerol phosphate | cytosol | 4.1.1.48 | L083_RS10340 | -
(1S,2R)-1-C-(indol-3-yl)glycerol 3-phosphate D-glyceraldehyde-3-phosphate-lyase | Indoleglycerol phosphate <-> Glyceraldehyde3-phosphate + indol | cytosol | 4.1.2.8, 4.2.1.20 | L083_RS10350 and L083_RS22125 and L083_RS10345 and L083_RS22120 | -
L-serine hydro-lyase (adding indole; L-tryptophan-forming) | L-Serine + indol -> H2O + L-Tryptophan | cytosol | 4.2.1.122, 4.2.1.20 | L083_RS10350 and L083_RS22120 and L083_RS10345 and L083_RS22125 | -
chorismate pyruvate-lyase (amino-accepting; anthranilate-forming) | NH3 + Chorismate -> H2O + Pyruvate + H+ + Anthranilate | cytosol | 4.1.3.27 | L083_RS00305 and L083_RS10315 | -
Chorismate pyruvatemutase | Chorismate -> Prephenate | cytosol | 5.4.99.5 | - | -
prephenate hydro-lyase (decarboxylating; phenylpyruvate-forming) | H+ + Prephenate -> H2O + CO2 + Phenylpyruvate | cytosol | 4.2.1.51, 4.2.1.91 | L083_RS39465 | -
L-arogenate:2-oxoglutarate aminotransferase | Oxaloacetate + Pretyrosine <-> L-Aspartate + Prephenate | cytosol | 2.6.1.57, 2.6.1.78 | L083_RS37970 | -
Shikimate:NADP+ 3-oxidoreductase | NADP + Shikimate <-> NADPH + H+ + 3-Dehydroshikimate | cytosol | 1.1.1.25, 1.1.1.282 | L083_RS27545 and L083_RS28750 | -
Phosphoenolpyruvate:D-erythrose-4-phosphate C-(1-carboxyvinyl)transferase (phosphate hydrolysing, 2-carboxy-2-oxoethyl-forming) | H2O + Phosphoenolpyruvate + D-Erythrose4-phosphate -> Phosphate + DAHP | cytosol | 2.5.1.54, 4.1.2.15 | L083_RS04025 and L083_RS14075 and L083_RS27590 and L083_RS09580 | -
2-Dehydro-3-deoxy-D-arabino-heptonate 7-phosphate phosphate-lyase (cyclyzing) | DAHP -> Phosphate + 5-Dehydroquinate | cytosol | 4.2.3.4 | (L083_RS27595 and L083_RS28720 and L083_RS14105) or L083_RS26015 | -
3-Dehydroquinate hydro-lyase | 5-Dehydroquinate -> H2O + 3-Dehydroshikimate | cytosol | 4.2.1.10 | L083_RS27550 and L083_RS28715 and L083_RS14085 | -
L-arogenate:NAD+ oxidoreductase | NAD + Pretyrosine -> NADH + CO2 + L-Tyrosine | cytosol | 1.3.1.43, 1.3.1.79 | L083_RS38685 | -

Genes: L083_RS10350, L083_RS22125, L083_RS10345, L083_RS22120, L083_RS38685, L083_RS28730, L083_RS27595, L083_RS28720, L083_RS14105, L083_RS26015, L083_RS00305, L083_RS10315, L083_RS27545, L083_RS28750, L083_RS39465, L083_RS28735, L083_RS37970, L083_RS09365, L083_RS09905, L083_RS35055, L083_RS27550, L083_RS28715, L083_RS14085, L083_RS04025, L083_RS14075, L083_RS27590, L083_RS09580, L083_RS10340

Subsystem: Phenylalanine, tyrosine and tryptophan biosynthesis